Cytokinins 9-N-glucoside biosynthesis

Organism: Lolium perenne
Source: Plant Reactome R-LPR-1119375; GO: cytokinin biosynthetic process (GO:0009691)

Inferred computationally, by protein orthology, from the curated rice pathway; names of forms and residue numbers follow that pathway's proteins.

Part of: Hormone signaling, transport, and metabolism

Steps (the source gives no order):

(1) trans-zeatin+UDP-D-glucose->trans-zeatin-9-N-glucoside+UDP
Inputs: trans-zeatin + UDP-Glc
Outputs: trans-zeatin-9-N-glucoside + UDP
Takes place in: cytosol
Where:
  UDP-Glc = UDP-alpha-D-glucose(2-)
  trans-zeatin-9-N-glucoside = 9-(alpha-D-glucosyl)-trans-zeatin

(2) dihydrozeatin+UDP-D-glucose->dihydrozeatin-9-N-glucoside+UDP
Inputs: dihydrozeatin + UDP-Glc
Outputs: dihydrozeatin-9-N-glucoside + UDP
Takes place in: cytosol
Where:
  dihydrozeatin-9-N-glucoside = 9-(alpha-D-glucosyl)dihydrozeatin

(3) isopentenyladenine+UDP-D-glucose->isopentenyladenine-9-N-glucoside+UDP
Inputs: isopentenyladenine + UDP-Glc
Outputs: isopentenyladenine-9-N-glucoside + UDP
Takes place in: cytosol
Enzyme or catalyst: UDP glucosyltransferase, hexosyltransferase activity (EC 2.4.1)
Where:
  isopentenyladenine = N(6)-dimethylallyladenine
  isopentenyladenine-9-N-glucoside = 9-(alpha-D-glucosyl)-N(6)-isopentenyladenine
  UDP glucosyltransferase = any of LOC127292206, Homologues of UDP-glucoronosyl and UDP-glucosyl transferase domain containing protein (LOC_OS07G13770.1), LOC127341703
  Homologues of UDP-glucoronosyl and UDP-glucosyl transferase domain containing protein (LOC_OS07G13770.1) = any of LOC127318625, LOC127296676

(4) benzyladenine+UDP-D-glucose->benzyladenine-9-N-glucoside+UDP
Inputs: benzyladenine + UDP-Glc
Outputs: benzyladenine-9-N-glucoside + UDP
Takes place in: cytosol
Where:
  benzyladenine = N-benzyladenine
  benzyladenine-9-N-glucoside = N-benzyl-9-(alpha-D-glucosyl)adenine

(5) kinetin+UDP-D-glucose->kinetin-9-N-glucoside+UDP
Inputs: kinetin + UDP-Glc
Outputs: kinetin-9-N-glucoside + UDP
Takes place in: cytosol
Where:
  kinetin-9-N-glucoside = 9-(alpha-D-glucosyl)kinetin

(6) cis-zeatin+UDP-D-glucose->cis-zeatin-9-N-glucoside+UDP
Inputs: cis-zeatin + UDP-Glc
Outputs: cis-zeatin-9-N-glucoside + UDP
Takes place in: cytosol
Where:
  cis-zeatin-9-N-glucoside = 9-(alpha-D-glucosyl)-cis-zeatin

Participating genes (4): LOC127292206, LOC127296676, LOC127318625, LOC127341703